Pentose phosphate pathway in Aggregatimonas sangjinii

Class: Carbohydrate degradation. Proteins placed by automatic annotation (unreviewed entries).

Sub-pathway: D-glyceraldehyde 3-phosphate and beta-D-fructose 6-phosphate from D-ribose 5-phosphate and D-xylulose 5-phosphate (non-oxidative stage)
Step 2 of 3: transaldolase (EC 2.2.1.2). Genes: fsa (FGM00_08890, A0A5B7STM7)
  D-sedoheptulose 7-phosphate + D-glyceraldehyde 3-phosphate = D-erythrose 4-phosphate + beta-D-fructose 6-phosphate [RHEA:17053]

Sub-pathway: D-ribulose 5-phosphate from D-glucose 6-phosphate (oxidative stage)
Step 1 of 3: glucose-6-phosphate dehydrogenase (NADP(+)) (EC 1.1.1.49); glucose-6-phosphate dehydrogenase [NAD(P)(+)] (EC 1.1.1.363). Genes: zwf (FGM00_09575, A0A5B7SSQ5)
  D-glucose 6-phosphate + NADP(+) = 6-phospho-D-glucono-1,5-lactone + NADPH + H(+) [RHEA:15841]
Step 2 of 3: 6-phosphogluconolactonase (EC 3.1.1.31). Genes: pgl (FGM00_09570, A0A5B7STM6)
  6-phospho-D-glucono-1,5-lactone + H2O = 6-phospho-D-gluconate + H(+) [RHEA:12556]
Step 3 of 3: phosphogluconate dehydrogenase (NADP(+)-dependent, decarboxylating) (EC 1.1.1.44). Genes: gndA (FGM00_09580, A0A5B7SU02)
  6-phospho-D-gluconate + NADP(+) = D-ribulose 5-phosphate + CO2 + NADPH [RHEA:10116]
